Organism: Paracoccus aestuarii. Proteins placed by automatic annotation (unreviewed entries).

Sub-pathway: heme A from heme O
Step 1 of 1: heme a synthase (EC 1.17.99.9). Genes: ctaA (D3P06_05340, A0A418ZZI2)
  Fe(II)-heme o + 2 A + H2O = Fe(II)-heme a + 2 AH2 [RHEA:63388]

Pathway: heme A biosynthesis (porphyrin-containing compound metabolism) in Paracoccus aestuarii.
